L-homocysteine biosynthesis in Streptomyces pristinaespiralis ATCC 25486

Class: Amino-acid biosynthesis. Proteins placed by automatic annotation (unreviewed entries).

Sub-pathway: L-homocysteine from S-adenosyl-L-homocysteine
Step 1 of 1: adenosylhomocysteinase (EC 3.13.2.1). Genes: ahcY (SSDG_05037, B5HIQ1)
  S-adenosyl-L-homocysteine + H2O = L-homocysteine + adenosine [RHEA:21708]
